A KEGG organism pathway
Organism: Herpetosiphon aurantiacus (Prokaryotes > Bacteria > Chloroflexota > Herpetosiphon)
Genes are placed on KEGG's reference pathway by orthology. The organism may not use every step.

Reaction sequence 1:
(1) 5-(2-Hydroxyethyl)-4-methylthiazole => 4-Methyl-5-(2-phosphooxyethyl)thiazole. ATP + 5-(2-Hydroxyethyl)-4-methylthiazole <=> ADP + 4-Methyl-5-(2-phosphooxyethyl)thiazole (R04448, EC 2.7.1.50). Catalysed by hydroxyethylthiazole kinase: Haur_2444.
(2) New starting compound: 4-Amino-5-hydroxymethyl-2-methylpyrimidine => 4-Amino-2-methyl-5-(phosphooxymethyl)pyrimidine. ATP + 4-Amino-5-hydroxymethyl-2-methylpyrimidine <=> ADP + 4-Amino-2-methyl-5-(phosphooxymethyl)pyrimidine (R03471, EC 2.7.1.49). Catalysed by hydroxymethylpyrimidine/phosphomethylpyrimidine kinase: Haur_2438.
(3) 4-Amino-2-methyl-5-(phosphooxymethyl)pyrimidine => 4-Amino-5-hydroxymethyl-2-methylpyrimidine diphosphate. ATP + 4-Amino-2-methyl-5-(phosphooxymethyl)pyrimidine <=> ADP + 4-Amino-5-hydroxymethyl-2-methylpyrimidine diphosphate (R04509, EC 2.7.4.7). Catalysed by hydroxymethylpyrimidine/phosphomethylpyrimidine kinase: Haur_2438.
(4) 4-Amino-5-hydroxymethyl-2-methylpyrimidine diphosphate + 4-Methyl-5-(2-phosphooxyethyl)thiazole => Thiamin monophosphate. 4-Amino-5-hydroxymethyl-2-methylpyrimidine diphosphate + 4-Methyl-5-(2-phosphooxyethyl)thiazole <=> Diphosphate + Thiamin monophosphate (R03223, EC 2.5.1.3). Catalysed by thiamine-phosphate pyrophosphorylase: Haur_2443.

Further reactions:
4-Amino-5-hydroxymethyl-2-methylpyrimidine diphosphate + 2-(2-Carboxy-4-methylthiazol-5-yl)ethyl phosphate => Thiamin monophosphate. 4-Amino-5-hydroxymethyl-2-methylpyrimidine diphosphate + 2-(2-Carboxy-4-methylthiazol-5-yl)ethyl phosphate <=> Thiamin monophosphate + Diphosphate + CO2 (R10712, EC 2.5.1.3). Catalysed by thiamine-phosphate pyrophosphorylase: Haur_2443.
Thiamin monophosphate => Thiamine. Thiamin monophosphate + H2O <=> Thiamine + Orthophosphate (R02135, EC 3.1.3.100). Catalysed by ribosome biogenesis GTPase / thiamine phosphate phosphatase: Haur_3595.
Thiamine => Thiamin diphosphate. ATP + Thiamine <=> AMP + Thiamin diphosphate (R00619, EC 2.7.6.2). Catalysed by thiamine pyrophosphokinase: Haur_2676.
Thiamin diphosphate => Thiamin monophosphate. Thiamin diphosphate + H2O <=> Thiamin monophosphate + Orthophosphate (R00615, EC 3.6.1.-). Catalysed by ribosome biogenesis GTPase / thiamine phosphate phosphatase: Haur_3595.
Thiamin diphosphate => Thiamin triphosphate. Thiamin diphosphate + ADP <=> Thiamin triphosphate + AMP (R11319, EC 2.7.4.3). Catalysed by adenylate kinase: Haur_4408, Haur_4935.
Thiamine => 4-Amino-5-hydroxymethyl-2-methylpyrimidine + 5-(2-Hydroxyethyl)-4-methylthiazole. Thiamine + H2O <=> 4-Amino-5-hydroxymethyl-2-methylpyrimidine + 5-(2-Hydroxyethyl)-4-methylthiazole + H+ (R02133, EC 3.5.99.2). Catalysed by thiaminase (transcriptional activator TenA): Haur_2439.
4-Amino-5-aminomethyl-2-methylpyrimidine => 4-Amino-5-hydroxymethyl-2-methylpyrimidine. 4-Amino-5-aminomethyl-2-methylpyrimidine + H2O <=> 4-Amino-5-hydroxymethyl-2-methylpyrimidine + Ammonia (R09993, EC 3.5.99.2). Catalysed by thiaminase (transcriptional activator TenA): Haur_2439.
[Enzyme]-cysteine + L-Cysteine => [Enzyme]-S-sulfanylcysteine. [Enzyme]-cysteine + L-Cysteine <=> [Enzyme]-S-sulfanylcysteine + L-Alanine (R07460, EC 2.8.1.7). Catalysed by cysteine desulfurase: Haur_3884.

The pathway described above: Thiamine metabolism - Herpetosiphon aurantiacus
KEGG pathway hau00730
Class: Metabolism > Metabolism of cofactors and vitamins

Modules complete in this genome:
Thiamine salvage pathway, HMP/HET => TMP (M00899)
